Organism: Beta vulgaris subsp. vulgaris
Source: SugarbeetCyc enzyme list, placed on PMN pathways by enzyme name (computationally predicted pathway/genome database)

Reaction steps:
1. campesterol => campest-4-en-3β-ol (EC 5.3.3.1)
   no enzyme is linked to this step in the database
2. campest-4-en-3β-ol + NAD+ => campest-4-en-3-one + NADH + H+ (EC 1.1.1.357)
   no enzyme is linked to this step in the database
3. H+ + campest-4-en-3-one + NADPH => (5α)-campestan-3-one + NADP+ (EC 1.3.1)
   no enzyme is linked to this step in the database
4. (5α)-campestan-3-one + a reduced two electron carrier => campestanol + an oxidized electron carrier (EC 1.1)
   no enzyme is linked to this step in the database
5. H+ + campestanol + dioxygen + NADPH => 6-deoxocathasterone + H2O + NADP+ (EC 1.14.13)
   enzyme: campestanol hydroxylase, encoded by BV6_137400_TNSS
6. 6-deoxocathasterone + dioxygen + a reduced two electron carrier => 6-deoxoteasterone + H2O + an oxidized electron carrier (EC 1.14.99)
   enzyme: 6-deoxocathasterone hydroxylase, encoded by BV2_023920_QYUP
7. 6-deoxoteasterone + an oxidized electron carrier => 3-dehydro-6-deoxoteasterone + a reduced two electron carrier (EC 1.1)
   no enzyme is linked to this step in the database
8. 3-dehydro-6-deoxoteasterone + a reduced two electron carrier => 6-deoxotyphasterol + an oxidized electron carrier (EC 1.1)
   no enzyme is linked to this step in the database
9. 6-deoxotyphasterol + dioxygen + a reduced [NADPH-hemoprotein reductase] => 6-deoxocastasterone + H2O + an oxidized [NADPH-hemoprotein reductase] (EC 1.14.14)
   enzyme: 6-deoxotyphasterol C-23 hydroxylase, encoded by BV7_176680_HHUM, BV6_129580_XAOE
10. 6-deoxocastasterone + dioxygen + NADPH + H+ => 6α-hydroxy-castasterone + H2O + NADP+ (EC 1.14.13)
   no enzyme is linked to this step in the database
11. 6α-hydroxy-castasterone + NADP+ => castasterone + NADPH + H+ (EC 1.1.1)
   enzyme: castasterone synthase, encoded by BV2_028060_QZCM
12. 6-deoxotyphasterol + dioxygen + NADPH + H+ => 6-hydroxytyphasterol + H2O + NADP+ (EC 1.14.13)
   no enzyme is linked to this step in the database
   follows step 8
13. 6-hydroxytyphasterol + NADP+ => typhasterol + NADPH + H+ (EC 1.1.1)
   no enzyme is linked to this step in the database
14. 3-dehydro-6-deoxoteasterone + dioxygen + NADPH + H+ => 3-dehydro-6-hydroxyteasterone + H2O + NADP+ (EC 1.14.13)
   no enzyme is linked to this step in the database
   follows step 7
15. 3-dehydro-6-hydroxyteasterone + NADP+ => 3-dehydroteasterone + NADPH + H+ (EC 1.1.1)
   no enzyme is linked to this step in the database
16. 6-deoxoteasterone + dioxygen + NADPH + H+ => 6-hydroxyteasterone + H2O + NADP+ (EC 1.14.13)
   no enzyme is linked to this step in the database
   follows step 6
17. 6-hydroxyteasterone + NADP+ => teasterone + NADPH + H+ (EC 1.1.1)
   no enzyme is linked to this step in the database
18. campestanol + dioxygen + a reduced two electron carrier => (6α)-hydroxycampestanol + H2O + an oxidized electron carrier (EC 1.14.99)
   no enzyme is linked to this step in the database
   follows step 4
19. (6α)-hydroxycampestanol + an oxidized electron carrier => 6-oxocampestanol + a reduced two electron carrier
   no enzyme is linked to this step in the database
20. H+ + 6-oxocampestanol + dioxygen + NADPH => cathasterone + H2O + NADP+ (EC 1.14.13)
   enzyme: 6-oxocampestanol hydroxylase, encoded by BV6_137400_TNSS
21. cathasterone + dioxygen + a reduced two electron carrier => teasterone + H2O + an oxidized electron carrier (EC 1.14.99)
   enzyme: cathasterone hydroxylase, encoded by BV2_023920_QYUP
22. teasterone + an oxidized electron carrier => 3-dehydroteasterone + a reduced two electron carrier
   no enzyme is linked to this step in the database
   follows step 17
23. 3-dehydroteasterone + a reduced two electron carrier => typhasterol + an oxidized electron carrier
   no enzyme is linked to this step in the database
   follows step 15
24. typhasterol + dioxygen + a reduced two electron carrier => castasterone + H2O + an oxidized electron carrier (EC 1.14.99)
   enzyme: typhasterol C-23 hydroxylase, encoded by BV7_176680_HHUM, BV6_129580_XAOE
   follows step 13
25. H+ + castasterone + NADPH + dioxygen => brassinolide + NADP+ + H2O (EC 1.14.13)
   enzyme: brassinolide synthase, encoded by BV2_028060_QZCM
   follows step 11

Genes (5): BV6_137400_TNSS, BV2_023920_QYUP, BV7_176680_HHUM, BV6_129580_XAOE, BV2_028060_QZCM

This is the pathway brassinosteroid biosynthesis I

Identifier: PWY-699
Synonyms: brassinosteroid biosynthesis - early and late C-6 oxidation pathways
Pathway class: Brassinosteroid Biosynthesis
Evidence in the reference record: experimental
References: PMID 11746219, 10982435, 11268216, 9865154, 14502988, 17138693

Summary (from the reference record of this pathway):
Brassinosteroids are steroidal hormones that regulate the growth and development of plants. Brassinosteroids are C27, C28 and C29 steroids depending on their C-24 alkyl substituents. More than 50 free, naturally occurring brassinosteroids have been identified in plants, of which brassinolide (BL) is the most biologically active C28, and together with its C28 congeners, is distributed widely in the plant kingdom [PMID 15012241]. The biosynthesis pathway of brassinolide was initially elucidated using cultured Catharanthus roseus cells. Extensive metabolic studies suggested parallel-branched brassinolide pathways, namely the early and late C-6 oxidation pathways [PMID 14502988]. It has proposed that the late C-6 oxidation pathway plays a predominant role in the light, whereas the early C-6 oxidation pathway is dominant in the dark [PMID 10982435]. Recent studies suggest that there is a crosstalk between these parallel pathways, implying that they are not totally autonomous. The operation of an early C-22 oxidation branch of the brassinosteroid biosynthetic pathway has also been demonstrated (see brassinosteroid biosynthesis II) [PMID 12376657]. Thus, brassinosteroid biosynthesis pathways are highly networked. The identification of Arabidopsis mutants defective in enzymes of the various branches of the brassinosteroids biosynthesis pathway has been instrumental in the elucidation of the many steps of the biosynthesis of those compounds. Those mutants often display a dwarf phenotype. Although the current evidence indicates that both the early and late C-6 oxidation pathways are common in the plant kingdom, as seen in plants such as rice, pea and zinnia [PMID 11161013, 12223591, 12445121], it appears that in tomato and tobacco the late C-6 oxidation pathway is predominant as endogenous brassinosteroids of these species comprise only members of this branch [PMID 11551544, 10631252, 9990098]. A putative brassinosteroid receptor has been described: BRI1 [PMID 11268216]. Although many of the genes encoding brassinosteroid biosynthetic enzymes have been cloned using brassinosteroid biosynthetic mutants, with the exception of the enzymes encoded by DWF4 and DET2, few have been expressed and purified.
